Propanoyl-CoA degradation in Rhodovulum marinum

Class: Metabolic intermediate metabolism. Proteins placed by automatic annotation (unreviewed entries).

Sub-pathway: succinyl-CoA from propanoyl-CoA
Step 1 of 3: propionyl-CoA carboxylase (EC 6.4.1.3). Genes: EV662_101135 (A0A4R2Q6C3)
  propanoyl-CoA + hydrogencarbonate + ATP = (S)-methylmalonyl-CoA + ADP + phosphate + H(+) [RHEA:23720]
